EMBL GEMs Hellea balneolensis DSM 19091: Glutamate metabolism
Organism: Hellea balneolensis DSM 19091
4 reactions and 5 genes.
The model file names no subsystems; reactions are grouped by the subsystem or pathway that their identifiers have in BiGG, VMH, KEGG or MetaCyc, so a group may be only a fragment of its pathway.

1. Glutamine synthetase, EC 6.3.1.2
   ATP + L-Glutamate + Ammonium => ADP + L-Glutamine + H+ + Phosphate  (cytosol)
   Genes: WP_026941729.1

2. Glutaminase, EC 6.3.5.5
   L-Glutamine + H2O => L-Glutamate + Ammonium  (cytosol)
   Genes: WP_026941184.1

3. Glutamate dehydrogenase  NAD, EC 1.4.1.4
   L-Glutamate + H2O + NAD+ => 2-Oxoglutarate + H+ + NADH + Ammonium  (cytosol)
   Genes: WP_026942637.1

4. Glutamate synthase (NADPH), EC 1.4.1.13
   2-Oxoglutarate + L-Glutamine + H+ + NADPH => 2 L-Glutamate + NADP+  (cytosol)
   Genes: WP_026942948.1 and WP_034389311.1

Genes: WP_026941729.1, WP_026942637.1, WP_026941184.1, WP_026942948.1, WP_034389311.1